Coenzyme metabolism > NAD/NADP biosynthesis > nicotinamide/nicotinate mononucleotide adenylyltransferase
Gossypium hirsutum, MapMan bin assignment (PLAZA 5.0)

Identifier: 7.9.3
Parent bin: Coenzyme metabolism > NAD/NADP biosynthesis

Genes assigned to this bin (2):
- Gohir.D08G035700
- Gohir.A08G025200
